Organism: Miscanthus sinensis
Source: MapMan bin assignment (PLAZA 5.0)

Glutamate-glyoxylate transaminase (2):
Misin03G031300, Misin04G009800

Serine-glyoxylate transaminase (3):
Misin13G187900 Misin13G188300 Misin07G226600

MapMan bin: Photosynthesis > photorespiration > aminotransferase activities
Identifier: 1.3.3
Parent bin: Photosynthesis > photorespiration
Child terms with annotated genes: Photosynthesis > photorespiration > aminotransferase activities > glutamate-glyoxylate transaminase (2); Photosynthesis > photorespiration > aminotransferase activities > serine-glyoxylate transaminase (3)
